EIF5A hypusination in Arabis nemorensis

Class: Protein modification. Proteins placed by automatic annotation (unreviewed entries).

Member: deoxyhypusine monooxygenase (EC 1.14.99.29). Genes: ANE_LOCUS16569 (A0A565BXK0)
  [eIF5A protein]-deoxyhypusine + AH2 + O2 = [eIF5A protein]-hypusine + A + H2O [RHEA:14101]
